Organism: Clytia hemisphaerica. Proteins placed by automatic annotation (unreviewed entries).

Sub-pathway: (S)-3-hydroxy-3-methylglutaryl-CoA from 3-isovaleryl-CoA
Step 1 of 3: isovaleryl-CoA dehydrogenase (EC 1.3.8.4); short-chain acyl-CoA dehydrogenase (EC 1.3.8.1). Genes: CLYHEMG011815 (A0A7M5WSW5)
  3-methylbutanoyl-CoA + oxidized [electron-transfer flavoprotein] + H(+) = 3-methylbut-2-enoyl-CoA + reduced [electron-transfer flavoprotein] [RHEA:12276]
  pentanoyl-CoA + oxidized [electron-transfer flavoprotein] + H(+) = (2E)-pentenoyl-CoA + reduced [electron-transfer flavoprotein] [RHEA:43456]
  butanoyl-CoA + oxidized [electron-transfer flavoprotein] + H(+) = (2E)-butenoyl-CoA + reduced [electron-transfer flavoprotein] [RHEA:24004]
  hexanoyl-CoA + oxidized [electron-transfer flavoprotein] + H(+) = (2E)-hexenoyl-CoA + reduced [electron-transfer flavoprotein] [RHEA:43464]
Step 2 of 3: methylcrotonoyl-CoA carboxylase (EC 6.4.1.4). Genes: CLYHEMG006197 (A0A7M5U4M5), CLYHEMG020444 (A0A7M5XBF0)
  3-methylbut-2-enoyl-CoA + hydrogencarbonate + ATP = 3-methyl-(2E)-glutaconyl-CoA + ADP + phosphate + H(+) [RHEA:13589]

Pathway: L-leucine degradation (amino-acid degradation) in Clytia hemisphaerica.
